Amino Acid Metabolism in Haloglycomyces albus DSM 45210
Subsystem of EMBL GEMs Haloglycomyces albus DSM 45210, a genome-scale metabolic model of Haloglycomyces albus DSM 45210. It holds 4 reactions and 5 genes.
The model file names no subsystems; reactions are grouped by the subsystem or pathway that their identifiers have in BiGG, VMH, KEGG or MetaCyc, so a group may be only a fragment of its pathway.

- L-Alanine + H2O + NAD+ → H+ + NADH + Ammonium + Pyruvate in the cytosol. L-alanine dehydrogenase (EC 1.4.1.1), encoded by WP_025274746.1.
- ATP + CoA + Indole 3 acetate → AMP + Diphosphate + S-2-(indol-3-yl)acetyl-CoA in the cytosol. Phenylacetate-CoA ligase (indoleacetate), no gene assigned.
- Glyceraldehyde 3-phosphate + L-Glutamine + Alpha-D-Ribose 5-phosphate → L-Glutamate + H+ + 3 H2O + Phosphate + Pyridoxal 5'-phosphate in the cytosol. Pyridoxal-5-phosphate synthase, encoded by WP_025274335.1 and WP_025274336.1.
- N2-Acetyl-L-ornithine + L-Glutamate ⇌ N-Acetyl-L-glutamate + Ornithine in the cytosol. Ornithine transacetylase (EC 2.3.1.35), encoded by WP_025273184.1 or WP_025274359.1.

Genes: WP_025274746.1, WP_025273184.1, WP_025274359.1, WP_025274335.1, WP_025274336.1